Organism: Bathycoccus prasinos. Proteins placed by automatic annotation (unreviewed entries).

Sub-pathway: CO(2) and NH(3) from urea (urease route)
Step 1 of 1: urease (EC 3.5.1.5). Genes: Bathy01g06280 (K8E975)
  urea + 2 H2O + H(+) = hydrogencarbonate + 2 NH4(+) [RHEA:20557]

Pathway: urea degradation (nitrogen metabolism) in Bathycoccus prasinos.
